Pathway: Cysteine and methionine metabolism - Glycocaulis alkaliphilus
KEGG pathway gak00270
Organism: Glycocaulis alkaliphilus (Prokaryotes > Bacteria > Alphaproteobacteria > Glycocaulis)
Genes are placed on KEGG's reference pathway by orthology. The organism may not use every step.
Only part of this genome's gene assignments is listed here.
Class: Metabolism > Amino acid metabolism

Cysteine and methionine are sulfur-containing amino acids. Cysteine is synthesized from serine through different pathways in different organism groups. In bacteria and plants, cysteine is converted from serine (via acetylserine) by transfer of hydrogen sulfide. In animals, methionine-derived homocysteine is used as sulfur source and its condensation product with serine (cystathionine) is converted to cysteine. Cysteine is metabolized to pyruvate in multiple routes. Methionine is an essential amino acid, which animals cannot synthesize. In bacteria and plants, methionine is synthesized from aspartate. S-Adenosylmethionine (SAM), synthesized from methionine and ATP, is a methyl group donor in many important transfer reactions including DNA methylation for regulation of gene expression. SAM may also be used to regenerate methionine in the methionine salvage pathway.

## Methionine biosynthesis, aspartate => homoserine => methionine (module M00017, complete in this genome)
(1) L-Aspartate => 4-Phospho-L-aspartate. ATP + L-Aspartate <=> ADP + 4-Phospho-L-aspartate (R00480, EC 2.7.2.4). Catalysed by aspartate kinase: X907_2428; bifunctional diaminopimelate decarboxylase / aspartate kinase: X907_0694.
(2) 4-Phospho-L-aspartate => L-Aspartate 4-semialdehyde. L-Aspartate 4-semialdehyde + Orthophosphate + NADP+ <=> 4-Phospho-L-aspartate + NADPH + H+ (R02291, EC 1.2.1.11). Catalysed by aspartate-semialdehyde dehydrogenase: X907_0025.
(3) L-Aspartate 4-semialdehyde <=> L-Homoserine. L-Homoserine + NAD+ <=> L-Aspartate 4-semialdehyde + NADH + H+ (R01773, EC 1.1.1.3). Catalysed by homoserine dehydrogenase: X907_0303, X907_0489, X907_0527. Alternatively: L-Homoserine + NADP+ <=> L-Aspartate 4-semialdehyde + NADPH + H+ (R01775, EC 1.1.1.3). Catalysed by homoserine dehydrogenase: X907_0303, X907_0489, X907_0527.
(4) L-Homoserine <=> O-Succinyl-L-homoserine. Succinyl-CoA + L-Homoserine <=> CoA + O-Succinyl-L-homoserine (R01777, EC 2.3.1.46). Catalysed by homoserine O-acetyltransferase/O-succinyltransferase: X907_0490, X907_0528.
(5) O-Succinyl-L-homoserine => L-Cystathionine. O-Succinyl-L-homoserine + L-Cysteine <=> L-Cystathionine + Succinate (R03260, EC 2.5.1.48). Catalysed by cystathionine gamma-synthase: X907_0491, X907_0529.
(6) From the product of step 3: L-Homoserine => O-Phospho-L-homoserine. ATP + L-Homoserine <=> ADP + O-Phospho-L-homoserine (R01771, EC 2.7.1.39). Catalysed by homoserine kinase: X907_0302.
(7) O-Phospho-L-homoserine => L-Cystathionine. Reaction R13363.
(8) L-Cystathionine => L-Homocysteine. L-Cystathionine + H2O <=> L-Homocysteine + Ammonia + Pyruvate (R01286, EC 4.4.1.13). Catalysed by cysteine-S-conjugate beta-lyase: X907_1651.
(9) L-Homocysteine => L-Methionine. 5-Methyltetrahydrofolate + L-Homocysteine <=> Tetrahydrofolate + L-Methionine (R00946, EC 2.1.1.13). Catalysed by 5-methyltetrahydrofolate--homocysteine methyltransferase: X907_0525, X907_0596, X907_0597.

## Cysteine biosynthesis, serine => cysteine (module M00021, complete in this genome)
(1) L-Serine <=> O-Acetyl-L-serine. L-Serine + Acetyl-CoA <=> O-Acetyl-L-serine + CoA (R00586, EC 2.3.1.30). Catalysed by serine O-acetyltransferase: X907_1030.
(2) O-Acetyl-L-serine + Hydrogen sulfide => L-Cysteine. O-Acetyl-L-serine + Hydrogen sulfide <=> L-Cysteine + Acetate (R00897, EC 2.5.1.47). Catalysed by cysteine synthase: X907_1649, X907_1914.

## Methionine degradation (module M00035, partly present)
(1) L-Methionine => S-Adenosyl-L-methionine. Orthophosphate + Diphosphate + S-Adenosyl-L-methionine <=> ATP + L-Methionine + H2O (R00177, EC 2.5.1.6). Catalysed by S-adenosylmethionine synthetase: X907_0178.
(2) S-Adenosyl-L-methionine => S-Adenosyl-L-homocysteine. S-Adenosyl-L-methionine + DNA cytosine <=> S-Adenosyl-L-homocysteine + 5-Methylcytosine in DNA (R04858, EC 2.1.1.37). Catalysed by DNA (cytosine-5)-methyltransferase 1: X907_0102.
(3) S-Adenosyl-L-homocysteine => L-Homocysteine. S-Adenosyl-L-homocysteine + H2O <=> Adenosine + L-Homocysteine (R00192, EC 3.13.2.1). Catalysed by adenosylhomocysteinase: X907_2904.
(4) L-Serine + L-Homocysteine => L-Cystathionine. Reaction R01290.

## Further reactions
5'-Methylthioadenosine => S-Methyl-5-thio-D-ribose 1-phosphate. 5'-Methylthioadenosine + Orthophosphate <=> Adenine + S-Methyl-5-thio-D-ribose 1-phosphate (R01402, EC 2.4.2.28). Catalysed by 5'-methylthioadenosine phosphorylase: X907_0420; purine-nucleoside/S-methyl-5'-thioadenosine phosphorylase / adenosine deaminase: X907_0199.
L-Methionine => Methanethiol. L-Methionine + H2O <=> Methanethiol + Ammonia + 2-Oxobutanoate (R00654, EC 4.4.1.11). Catalysed by methionine-gamma-lyase: X907_1247.
L-Homoserine => O-Acetyl-L-homoserine. Acetyl-CoA + L-Homoserine <=> CoA + O-Acetyl-L-homoserine (R01776, EC 2.3.1.31). Catalysed by homoserine O-acetyltransferase/O-succinyltransferase: X907_0490, X907_0528.
O-Acetyl-L-homoserine => L-Homocysteine. O-Acetyl-L-homoserine + Thiosulfate + Thioredoxin + H+ <=> L-Homocysteine + Sulfite + Thioredoxin disulfide + Acetate (R02026). Catalysed by cystathionine gamma-synthase: X907_0491, X907_0529.
O-Acetyl-L-homoserine => L-Cystathionine. O-Acetyl-L-homoserine + L-Cysteine <=> L-Cystathionine + Acetate (R03217, EC 2.5.1.48). Catalysed by cystathionine gamma-synthase: X907_0491, X907_0529.
O-Succinyl-L-homoserine => 2-Oxobutanoate. O-Succinyl-L-homoserine + H2O <=> 2-Oxobutanoate + Succinate + Ammonia (R00999, EC 2.5.1.48). Catalysed by cystathionine gamma-synthase: X907_0491, X907_0529.
2-Oxobutanoate <=> (S)-2-Aminobutanoate. (S)-2-Aminobutanoate + 2-Oxoglutarate <=> 2-Oxobutanoate + L-Glutamate (R10991, EC 2.6.1.42). Catalysed by branched-chain amino acid aminotransferase: X907_0310, X907_0938.
(S)-2-Aminobutanoate => gamma-L-Glutamyl-L-2-aminobutyrate. ATP + L-Glutamate + (S)-2-Aminobutanoate <=> ADP + Orthophosphate + gamma-L-Glutamyl-L-2-aminobutyrate (R10993, EC 6.3.2.2). Catalysed by glutamate---cysteine ligase: X907_0965.
O-Succinyl-L-homoserine => L-Homocysteine. O-Succinyl-L-homoserine + Hydrogen sulfide <=> L-Homocysteine + Succinate (R01288, EC 2.5.1.48). Catalysed by cystathionine gamma-synthase: X907_0491, X907_0529.
L-Cysteine <=> Pyruvate. L-Cysteine + H2O <=> Hydrogen sulfide + Pyruvate + Ammonia (R00782, EC 4.4.1.13). Catalysed by cysteine-S-conjugate beta-lyase: X907_1651.
3-Sulfino-L-alanine => 3-Sulfinylpyruvate. 3-Sulfino-L-alanine + 2-Oxoglutarate <=> 3-Sulfinylpyruvate + L-Glutamate (R02619, EC 2.6.1.1). Catalysed by aspartate aminotransferase: X907_1114.
Mercaptopyruvate => Pyruvate. Mercaptopyruvate + Thioredoxin <=> Hydrogen sulfide + Pyruvate + Thioredoxin disulfide (R03105, EC 2.8.1.2). Catalysed by thiosulfate/3-mercaptopyruvate sulfurtransferase: X907_1014.
L-Cysteine <=> Mercaptopyruvate. L-Cysteine + 2-Oxoglutarate <=> Mercaptopyruvate + Glutamate (R00896, EC 2.6.1.1). Catalysed by aspartate aminotransferase: X907_1114.
L-Cysteate <=> 3-Sulfopyruvate. L-Cysteate + 2-Oxoglutarate <=> 3-Sulfopyruvate + L-Glutamate (R02433, EC 2.6.1.1). Catalysed by aspartate aminotransferase: X907_1114.
L-Cystine => Thiocysteine. L-Cystine + H2O <=> Pyruvate + Ammonia + Thiocysteine (R02408, EC 4.4.1.13). Catalysed by cysteine-S-conjugate beta-lyase: X907_1651.
L-Serine => Dehydroalanine. L-Serine <=> Dehydroalanine + H2O (R00590, EC 4.3.1.17). Catalysed by L-serine dehydratase: X907_1625.
O-Phospho-L-serine <=> 3-Phosphonooxypyruvate. O-Phospho-L-serine + 2-Oxoglutarate <=> 3-Phosphonooxypyruvate + L-Glutamate (R04173, EC 2.6.1.52). Catalysed by phosphoserine aminotransferase: X907_2667.
3-Phosphonooxypyruvate <=> 3-Phospho-D-glycerate. 3-Phospho-D-glycerate + NAD+ <=> 3-Phosphonooxypyruvate + NADH + H+ (R01513, EC 1.1.1.95). Catalysed by D-3-phosphoglycerate dehydrogenase / 2-oxoglutarate reductase: X907_2361.
O-Phospho-L-serine => L-Cysteine. O-Phospho-L-serine + Hydrogen sulfide <=> L-Cysteine + Orthophosphate (R07274, EC 2.5.1.47). Catalysed by cysteine synthase: X907_1649, X907_1914.
L-Methionine S-oxide => L-Methionine. L-Methionine + Thioredoxin disulfide + H2O <=> L-Methionine S-oxide + Thioredoxin (R02025, EC 1.8.4.14). Catalysed by L-methionine (R)-S-oxide reductase: X907_0640.
(2R)-3-Sulfolactate <=> 3-Sulfopyruvate. (2R)-3-Sulfolactate + NAD+ <=> 3-Sulfopyruvate + NADH + H+ (R07136, EC 1.1.1.37). Catalysed by malate dehydrogenase: X907_0024.

## Modules complete in this genome
Cysteine biosynthesis, serine => cysteine (M00021)
Methionine biosynthesis, aspartate => homoserine => methionine (M00017)
